Riboflavin biosynthesis in Subtercola vilae

Class: Cofactor biosynthesis. Proteins placed by automatic annotation (unreviewed entries).

Sub-pathway: 2-hydroxy-3-oxobutyl phosphate from D-ribulose 5-phosphate
Step 1 of 1: 3,4-dihydroxy-2-butanone-4-phosphate synthase (EC 4.1.99.12); GTP cyclohydrolase II (EC 3.5.4.25). Genes: ribA (D4765_13795, A0A4T2BSF7)
  D-ribulose 5-phosphate = (2S)-2-hydroxy-3-oxobutyl phosphate + formate + H(+) [RHEA:18457]
  GTP + 4 H2O = 2,5-diamino-6-hydroxy-4-(5-phosphoribosylamino)-pyrimidine + formate + 2 phosphate + 3 H(+) [RHEA:23704]

Sub-pathway: 5-amino-6-(D-ribitylamino)uracil from GTP
Step 2 of 4: diaminohydroxyphosphoribosylaminopyrimidine deaminase (EC 3.5.4.26); 5-amino-6-(5-phosphoribosylamino)uracil reductase (EC 1.1.1.193). Genes: ribD (D4765_13805, A0A4T2BTW0)
  2,5-diamino-6-hydroxy-4-(5-phosphoribosylamino)-pyrimidine + H2O + H(+) = 5-amino-6-(5-phospho-D-ribosylamino)uracil + NH4(+) [RHEA:21868]
  5-amino-6-(5-phospho-D-ribitylamino)uracil + NADP(+) = 5-amino-6-(5-phospho-D-ribosylamino)uracil + NADPH + H(+) [RHEA:17845]

Sub-pathway: riboflavin from 2-hydroxy-3-oxobutyl phosphate and 5-amino-6-(D-ribitylamino)uracil
Step 1 of 2: 6,7-dimethyl-8-ribityllumazine synthase (EC 2.5.1.78). Genes: ribH (D4765_13790, A0A4T2BTT6)
  (2S)-2-hydroxy-3-oxobutyl phosphate + 5-amino-6-(D-ribitylamino)uracil = 6,7-dimethyl-8-(1-D-ribityl)lumazine + phosphate + 2 H2O + H(+) [RHEA:26152]
